Pathway: Arginine and proline metabolism - Agrobacterium arsenijevicii
KEGG pathway aars00330
Organism: Agrobacterium arsenijevicii (Prokaryotes > Bacteria > Alphaproteobacteria > Agrobacterium)
The steps and any description are KEGG's general ones. This genome's genes are matched to them by orthology.
Only part of this genome's gene assignments is listed here.
Class: Metabolism > Amino acid metabolism

Polyamine biosynthesis, arginine => ornithine => putrescine (module M00134, complete in this genome)
1) L-Arginine => L-Ornithine. L-Arginine + H2O <=> L-Ornithine + Urea (R00551, EC 3.5.3.1). Catalysed by arginase: rocF (AB1J11_023270), rocF (AB1J11_027460).
2) L-Ornithine => Putrescine. L-Ornithine <=> Putrescine + CO2 (R00670, EC 4.1.1.17). Catalysed by ornithine decarboxylase: odc2 (AB1J11_017580).

Proline degradation, proline => glutamate (module M00970, complete in this genome)
1) L-Proline => (S)-1-Pyrroline-5-carboxylate. L-Proline + Quinone <=> (S)-1-Pyrroline-5-carboxylate + Hydroquinone (R01253, EC 1.5.5.2). Catalysed by RHH-type transcriptional regulator, proline utilization regulon repressor / proline dehydrogenase / delta 1-pyrroline-5-carboxylate dehydrogenase: putA (AB1J11_022570).
2) (S)-1-Pyrroline-5-carboxylate <=> L-Glutamate 5-semialdehyde. L-Glutamate 5-semialdehyde <=> (S)-1-Pyrroline-5-carboxylate + H2O (R03314). Non-enzymatic.
3) L-Glutamate 5-semialdehyde => L-Glutamate. L-Glutamate 5-semialdehyde + NADP+ + H2O <=> L-Glutamate + NADPH + H+ (R13148, EC 1.2.1.88). Catalysed by RHH-type transcriptional regulator, proline utilization regulon repressor / proline dehydrogenase / delta 1-pyrroline-5-carboxylate dehydrogenase: putA.

Further reactions
- Agmatine => Putrescine. Agmatine + H2O <=> Putrescine + Urea (R01157, EC 3.5.3.11). Catalysed by agmatinase: speB (AB1J11_004350).
- L-Glutamate => L-Glutamyl 5-phosphate. ATP + L-Glutamate <=> ADP + L-Glutamyl 5-phosphate (R00239, EC 2.7.2.11). Catalysed by glutamate 5-kinase: proB (AB1J11_012310).
- Carboxyspermidine => Spermidine. Carboxyspermidine <=> Spermidine + CO2 (R09081, EC 4.1.1.96). Catalysed by carboxynorspermidine decarboxylase: nspC (AB1J11_022515).
- L-Glutamate 5-semialdehyde => L-Glutamate. L-Glutamate 5-semialdehyde + NAD+ + H2O <=> L-Glutamate + NADH + H+ (R00245, EC 1.2.1.88). Catalysed by RHH-type transcriptional regulator, proline utilization regulon repressor / proline dehydrogenase / delta 1-pyrroline-5-carboxylate dehydrogenase: putA.
- (S)-1-Pyrroline-5-carboxylate => L-Glutamate. (S)-1-Pyrroline-5-carboxylate + NAD+ + 2 H2O <=> L-Glutamate + NADH + H+ (R00707, EC 1.2.1.88). Catalysed by RHH-type transcriptional regulator, proline utilization regulon repressor / proline dehydrogenase / delta 1-pyrroline-5-carboxylate dehydrogenase: putA.
- L-4-Hydroxyglutamate semialdehyde => L-erythro-4-Hydroxyglutamate. L-erythro-4-Hydroxyglutamate + NADH + H+ <=> L-4-Hydroxyglutamate semialdehyde + NAD+ + H2O (R05051, EC 1.2.1.88). Catalysed by RHH-type transcriptional regulator, proline utilization regulon repressor / proline dehydrogenase / delta 1-pyrroline-5-carboxylate dehydrogenase: putA.
- L-1-Pyrroline-3-hydroxy-5-carboxylate => L-erythro-4-Hydroxyglutamate. L-1-Pyrroline-3-hydroxy-5-carboxylate + NAD+ + 2 H2O <=> L-erythro-4-Hydroxyglutamate + NADH + H+ (R04444, EC 1.2.1.88). Catalysed by RHH-type transcriptional regulator, proline utilization regulon repressor / proline dehydrogenase / delta 1-pyrroline-5-carboxylate dehydrogenase: putA.
- L-1-Pyrroline-3-hydroxy-5-carboxylate => L-erythro-4-Hydroxyglutamate. L-1-Pyrroline-3-hydroxy-5-carboxylate + NADP+ + 2 H2O <=> L-erythro-4-Hydroxyglutamate + NADPH + H+ (R04445, EC 1.2.1.88). Catalysed by RHH-type transcriptional regulator, proline utilization regulon repressor / proline dehydrogenase / delta 1-pyrroline-5-carboxylate dehydrogenase: putA.
- Carboxynorspermidine => Norspermidine. Carboxynorspermidine <=> Norspermidine + CO2 (R09082, EC 4.1.1.96). Catalysed by carboxynorspermidine decarboxylase: nspC.

Modules complete in this genome
- Polyamine biosynthesis, arginine => ornithine => putrescine (M00134)
- Proline degradation, proline => glutamate (M00970)
